L-threonine degradation via oxydo-reductase pathway in Shewanella sediminis HAW-EB3

Class: Amino-acid degradation. Proteins placed by automatic annotation (unreviewed entries).

Sub-pathway: glycine from L-threonine
Step 2 of 2: glycine C-acetyltransferase (EC 2.3.1.29). Genes: kbl (Ssed_0101, A8FPE1)
  glycine + acetyl-CoA = (2S)-2-amino-3-oxobutanoate + CoA [RHEA:20736]
